RNA biosynthesis > RNA polymerase II-dependent transcription > transcription initiation > basal transcription factor (TFIIb)
Eragrostis curvula, MapMan bin assignment (PLAZA 5.0)

Identifier: 15.3.3.2
Parent bin: RNA biosynthesis > RNA polymerase II-dependent transcription > transcription initiation

Genes assigned to this bin (1):
- EJB05_43677
